RNA processing > pre-mRNA splicing > U2-type-intron-specific major spliceosome > U1 small nuclear ribonucleoprotein particle (snRNP) > protein factor (U1C)
Musa acuminata, MapMan bin assignment (PLAZA 5.0)

Identifier: 16.2.1.1.3
Parent bin: RNA processing > pre-mRNA splicing > U2-type-intron-specific major spliceosome > U1 small nuclear ribonucleoprotein particle (snRNP)

Genes assigned to this bin (1):
- Ma05_g27390
